One subsystem of EMBL GEMs Salinicoccus albus DSM 19776 YIM Y21, a genome-scale metabolic model of Salinicoccus albus DSM 19776 YIM Y21: 3 reactions and 4 genes.
The model file names no subsystems; reactions are grouped by the subsystem or pathway that their identifiers have in BiGG, VMH, KEGG or MetaCyc, so a group may be only a fragment of its pathway.

- Glycolate + O2 -> Glyoxylate + Hydrogen peroxide in the cytosol. Glycolate oxidase (EC 1.1.3.15), encoded by WP_020007024.1.
- Glyoxylate + H2O + NAD+ -> 2 H+ + NADH + Oxalate in the cytosol. Glyoxylate oxidase, encoded by WP_020007719.1 or WP_020007970.1.
- Glycine + H2O + O2 -> Glyoxylate + Hydrogen peroxide + Ammonium in the cytosol. Glycine oxidase (EC 1.4.3.19, 1.4.3.3), encoded by WP_083931391.1.

Genes: WP_020007719.1, WP_020007970.1, WP_020007024.1, WP_083931391.1

Subsystem: Glyoxylate and dicarboxylate metabolism